Organism: Brachypteracias leptosomus. Proteins placed by automatic annotation (unreviewed entries).

Sub-pathway: CDP-diacylglycerol from sn-glycerol 3-phosphate
Step 3 of 3: phosphatidate cytidylyltransferase (EC 2.7.7.41). Genes: Cds1 (BRALEP_R13631, A0A7L2VS56)
  a 1,2-diacyl-sn-glycero-3-phosphate + CTP + H(+) = a CDP-1,2-diacyl-sn-glycerol + diphosphate [RHEA:16229]
  1-hexadecanoyl-2-(5Z,8Z,11Z,14Z-eicosatetraenoyl)-sn-glycero-3-phosphate + CTP + H(+) = 1-hexadecanoyl-2-(5Z,8Z,11Z,14Z-eicosatetraenoyl)-sn-glycero-3-cytidine-5'-diphosphate + diphosphate [RHEA:45652]
  1,2-di-(9Z-octadecenoyl)-sn-glycero-3-phosphate + CTP + H(+) = 1,2-di-(9Z-octadecenoyl)-sn-glycero-3-cytidine-5'-diphosphate + diphosphate [RHEA:45676]
  1,2-di-(5Z,8Z,11Z,14Z)-eicosatetraenoyl-sn-glycero-3-phosphate + CTP + H(+) = 1,2-di-(5Z,8Z,11Z,14Z-eicosatetraenoyl)-sn-glycero-3-cytidine-5'-diphosphate + diphosphate [RHEA:45656]
  1-octadecanoyl-2-(9Z-octadecenoyl)-sn-glycero-3-phosphate + CTP + H(+) = 1-octadecanoyl-2-(9Z-octadecenoyl)-sn-glycero-3-cytidine-5'-diphosphate + diphosphate [RHEA:45664]
  1-octadecanoyl-2-(9Z,12Z-octadecadienoyl)-sn-glycero-3-phosphate + CTP + H(+) = 1-octadecanoyl-2-(9Z,12Z-octadecadienoyl)-sn-glycero-3-cytidine-5'-diphosphate + diphosphate [RHEA:45660]
  1-octadecanoyl-2-(5Z,8Z,11Z,14Z-eicosatetraenoyl)-sn-glycero-3-phosphate + CTP + H(+) = 1-octadecanoyl-2-(5Z,8Z,11Z,14Z-eicosatetraenoyl)-sn-glycero-3-cytidine-5'-diphosphate + diphosphate [RHEA:45648]
  1-octadecanoyl-2-(4Z,7Z,10Z,13Z,16Z,19Z-docosahexaenoyl)-sn-glycero-3-phosphate + CTP + H(+) = 1-octadecanoyl-2-(4Z,7Z,10Z,13Z,16Z,19Z-docosahexaenoyl)-sn-glycero-3-cytidine-5'-diphosphate + diphosphate [RHEA:45668]
  1,2-di-(9Z,12Z-octadecadienoyl)-sn-glycero-3-phosphate + CTP + H(+) = 1,2-di-(9Z,12Z-octadecadienoyl)-sn-glycero-3-cytidine-5'-diphosphate + diphosphate [RHEA:45672]
Step 3 of 3: phosphatidate cytidylyltransferase (EC 2.7.7.41). Genes: Cds2 (BRALEP_R12023, A0A7L2VAV4)
  a 1,2-diacyl-sn-glycero-3-phosphate + CTP + H(+) = a CDP-1,2-diacyl-sn-glycerol + diphosphate [RHEA:16229]
  1-octadecanoyl-2-(4Z,7Z,10Z,13Z,16Z,19Z-docosahexaenoyl)-sn-glycero-3-phosphate + CTP + H(+) = 1-octadecanoyl-2-(4Z,7Z,10Z,13Z,16Z,19Z-docosahexaenoyl)-sn-glycero-3-cytidine-5'-diphosphate + diphosphate [RHEA:45668]
  1,2-di-(5Z,8Z,11Z,14Z)-eicosatetraenoyl-sn-glycero-3-phosphate + CTP + H(+) = 1,2-di-(5Z,8Z,11Z,14Z-eicosatetraenoyl)-sn-glycero-3-cytidine-5'-diphosphate + diphosphate [RHEA:45656]
  1,2-di-(9Z-octadecenoyl)-sn-glycero-3-phosphate + CTP + H(+) = 1,2-di-(9Z-octadecenoyl)-sn-glycero-3-cytidine-5'-diphosphate + diphosphate [RHEA:45676]
  1-hexadecanoyl-2-(5Z,8Z,11Z,14Z-eicosatetraenoyl)-sn-glycero-3-phosphate + CTP + H(+) = 1-hexadecanoyl-2-(5Z,8Z,11Z,14Z-eicosatetraenoyl)-sn-glycero-3-cytidine-5'-diphosphate + diphosphate [RHEA:45652]
  1-octadecanoyl-2-(9Z-octadecenoyl)-sn-glycero-3-phosphate + CTP + H(+) = 1-octadecanoyl-2-(9Z-octadecenoyl)-sn-glycero-3-cytidine-5'-diphosphate + diphosphate [RHEA:45664]
  1-octadecanoyl-2-(9Z,12Z-octadecadienoyl)-sn-glycero-3-phosphate + CTP + H(+) = 1-octadecanoyl-2-(9Z,12Z-octadecadienoyl)-sn-glycero-3-cytidine-5'-diphosphate + diphosphate [RHEA:45660]
  1,2-di-(9Z,12Z-octadecadienoyl)-sn-glycero-3-phosphate + CTP + H(+) = 1,2-di-(9Z,12Z-octadecadienoyl)-sn-glycero-3-cytidine-5'-diphosphate + diphosphate [RHEA:45672]
  1-octadecanoyl-2-(5Z,8Z,11Z,14Z-eicosatetraenoyl)-sn-glycero-3-phosphate + CTP + H(+) = 1-octadecanoyl-2-(5Z,8Z,11Z,14Z-eicosatetraenoyl)-sn-glycero-3-cytidine-5'-diphosphate + diphosphate [RHEA:45648]

Not placed at a step:
Other members. Genes: Tamm41 (BRALEP_R10615, A0A7L2V6N7)

Pathway: CDP-diacylglycerol biosynthesis (phospholipid metabolism) in Brachypteracias leptosomus.
